Molybdopterin biosynthesis in Janibacter indicus YFY001

Genome GCF_001889125.1 (Actinomycetota); 10 of 12 orthologous groups present.

- ModA, ABC-type molybdate transport system, periplasmic component (COG0725): ASJ30_RS01790 (WP_072623586.1, 255 aa)
- ModB, ABC-type molybdate transport system, permease component (COG4149): ASJ30_RS01785 (WP_072623585.1, 259 aa)
- MoaA, GTP 3',8-cyclase MoaA (COG2896; EC 4.1.99.22): ASJ30_RS10620 (WP_072626274.1, 332 aa)
  GTP + AH2 + S-adenosyl-L-methionine = (8S)-3',8-cyclo-7,8-dihydroguanosine 5'-triphosphate + 5'-deoxyadenosine + L-methionine + A + H(+)
- MoaC, Molybdenum cofactor biosynthesis enzyme MoaC (COG0315; EC 4.6.1.17): ASJ30_RS10600 (WP_072625059.1, 159 aa)
  (8S)-3',8-cyclo-7,8-dihydroguanosine 5'-triphosphate = cyclic pyranopterin phosphate + diphosphate
- MoaE, Molybdopterin synthase catalytic subunit MoaE (COG0314; EC 2.8.1.12): ASJ30_RS10625 (WP_072625062.1, 144 aa)
  2 [molybdopterin-synthase sulfur-carrier protein]-C-terminal-Gly-aminoethanethioate + cyclic pyranopterin phosphate + H2O = molybdopterin + 2 [molybdopterin-synthase sulfur-carrier protein]-C-terminal Gly-Gly + 2 H(+)
- MoaD, Molybdopterin synthase sulfur carrier subunit MoaD (COG1977; EC 2.8.1.12): ASJ30_RS10615 (WP_007925982.1, 81 aa)
  2 [molybdopterin-synthase sulfur-carrier protein]-C-terminal-Gly-aminoethanethioate + cyclic pyranopterin phosphate + H2O = molybdopterin + 2 [molybdopterin-synthase sulfur-carrier protein]-C-terminal Gly-Gly + 2 H(+)
- MobA, Molybdopterin-guanine dinucleotide biosynthesis protein A (COG0746; EC 2.7.7.77): ASJ30_RS10605 (WP_072625060.1, 219 aa)
  Mo-molybdopterin + GTP + H(+) = Mo-molybdopterin guanine dinucleotide + diphosphate
- ThiF, Molybdopterin biosynthesis adenylyltransferase (COG0476; EC 2.7.7.80): ASJ30_RS10590 (WP_072625057.1, 386 aa)
  [molybdopterin-synthase sulfur-carrier protein]-C-terminal Gly-Gly + ATP + H(+) = [molybdopterin-synthase sulfur-carrier protein]-C-terminal Gly-Gly-AMP + diphosphate
- MoeA, Molybdopterin Mo-transferase (COG0303; EC 2.10.1.1): ASJ30_RS10595 (WP_072625058.1, 411 aa)
  adenylyl-molybdopterin + molybdate = Mo-molybdopterin + AMP + H(+)
- MoaB, Molybdopterin adenylyltransferase MoaB/MogA (COG0521; EC 2.7.7.75): ASJ30_RS10630 (WP_072625063.1, 163 aa)
  molybdopterin + ATP + H(+) = adenylyl-molybdopterin + diphosphate
Not found in this genome: ModC (COG4148), MobB (COG1763)
